pentose phosphate pathway

Organism: Oryza meridionalis
Source: OmeridionalisCyc enzyme list, placed on PMN pathways by enzyme name (computationally predicted pathway/genome database)

Reaction steps:
[pentose phosphate pathway (oxidative branch) I]
1. D-glucopyranose 6-phosphate + NADP+ => 6-phospho D-glucono-1,5-lactone + NADPH + H+ (EC 1.1.1.49; GLU6PDEHYDROG-RXN)
   enzyme: NADP+-dependent glucose-6-phosphate dehydrogenase, encoded by OMERI03G13930, OMERI07G09280, OMERI03G19460, OMERI02G22530, OMERI04G13950
2. 6-phospho D-glucono-1,5-lactone + H2O => H+ + D-gluconate 6-phosphate (EC 3.1.1.31; 6PGLUCONOLACT-RXN)
   enzyme: 6-phosphogluconolactonase, encoded by OMERI08G17500, OMERI09G12830
3. D-gluconate 6-phosphate + NADP+ => D-ribulose 5-phosphate + CO2 + NADPH (EC 1.1.1.44; RXN-9952)
   enzyme: 6-phosphogluconate dehydrogenase, decarboxylating, encoded by OMERI11G11410
[pentose phosphate pathway (non-oxidative branch)]
4. D-ribulose 5-phosphate <=> D-xylulose 5-phosphate (EC 5.1.3.1; RIBULP3EPIM-RXN)
   enzyme: ribulose-phosphate 3-epimerase, encoded by OMERI07G04830
5. D-ribulose 5-phosphate <=> D-ribose 5-phosphate (EC 5.3.1.6; RIB5PISOM-RXN)
   enzyme: ribose-5-phosphate isomerase, encoded by OMERI01G17450, OMERI07G03430, OMERI03G33510, OMERI04G06240
6. D-ribose 5-phosphate + D-xylulose 5-phosphate <=> D-sedoheptulose 7-phosphate + D-glyceraldehyde 3-phosphate (EC 2.2.1.1; 1TRANSKETO-RXN)
   enzyme: transketolase, encoded by OMERI06G02010
   follows step 4
7. D-sedoheptulose 7-phosphate + D-glyceraldehyde 3-phosphate <=> β-D-fructofuranose 6-phosphate + D-erythrose 4-phosphate (EC 2.2.1.2; TRANSALDOL-RXN)
   enzyme: transaldolase, encoded by OMERI08G03220, OMERI01G39470
8. D-erythrose 4-phosphate + D-xylulose 5-phosphate <=> β-D-fructofuranose 6-phosphate + D-glyceraldehyde 3-phosphate (EC 2.2.1.1; 2TRANSKETO-RXN)
   enzyme: transketolase, encoded by OMERI06G02010

Genes (16): OMERI03G13930, OMERI07G09280, OMERI03G19460, OMERI02G22530, OMERI04G13950, OMERI08G17500, OMERI09G12830, OMERI11G11410, OMERI07G04830, OMERI01G17450, OMERI07G03430, OMERI03G33510, OMERI04G06240, OMERI06G02010, OMERI08G03220, OMERI01G39470

Identifier: PENTOSE-P-PWY
Synonyms: pentose shunt; hexose monophosphate shunt; phosphogluconate pathway; superpathway of oxidative and non-oxidative branches of pentose phosphate pathway
Pathway class: Pentose Phosphate Pathways
Sub-pathways: pentose phosphate pathway (non-oxidative branch); pentose phosphate pathway (oxidative branch) I
Evidence in the reference record: computational

Summary (from the reference record of this pathway):
General Information: The pentose phosphate pathway is an alternative way of oxidizing glucose. This oxidation is coupled with NADPH synthesis. The pathway has two primary reaction sequences: the pentose phosphate pathway (oxidative branch) I and the pentose phosphate pathway (non-oxidative branch). In the former, β-D-glucose 6-phosphate is oxidized to D-ribulose 5-phosphate; this step is the source of reducing equivalents for biosynthesis reactions in the shape of NADPH. The subsequent non-oxidative portion represents a series of transaldolase and transketolase reactions, in which D-ribulose 5-phosphate is converted into β-D-fructofuranose 6-phosphate and D-glyceraldehyde 3-phosphate. As a result this pathway is a source of reducing power and is also important for the conversion of hexoses to pentoses. This pathway is usually understood to be cytosolic. However, it was shown in spinach that the complete set of pentose phosphate pathway enzymes could be found in the chloroplasts of leaf cells, whereas only enzymes covering the first two steps of the pathway could be found in the cytosol [PMID 12228497].
